Ubiquinone biosynthesis in Aquitalea palustris

Class: Cofactor biosynthesis. Proteins placed by automatic annotation (unreviewed entries).

Member: 4-hydroxybenzoate polyprenyltransferase (EC 2.5.1.39). Genes: ubiA (EAY64_14735, A0A454JFW5)
  all-trans-octaprenyl diphosphate + 4-hydroxybenzoate = 4-hydroxy-3-(all-trans-octaprenyl)benzoate + diphosphate [RHEA:27782]
Member: 2-methoxy-6-polyprenyl-1,4-benzoquinol methylase (EC 2.1.1.201); demethylmenaquinone methyltransferase (EC 2.1.1.163). Genes: ubiE (EAY64_10080, A0A454JIM3)
  a 2-methoxy-6-(all-trans-polyprenyl)benzene-1,4-diol + S-adenosyl-L-methionine = a 5-methoxy-2-methyl-3-(all-trans-polyprenyl)benzene-1,4-diol + S-adenosyl-L-homocysteine + H(+) [RHEA:28286]
  a 2-demethylmenaquinol + S-adenosyl-L-methionine = a menaquinol + S-adenosyl-L-homocysteine + H(+) [RHEA:42640]
Member: 4-hydroxy-3-polyprenylbenzoate decarboxylase (EC 4.1.1.98). Genes: ubiD (EAY64_08495, A0A454JJH1)
  a 4-hydroxy-3-(all-trans-polyprenyl)benzoate + H(+) = a 2-(all-trans-polyprenyl)phenol + CO2 [RHEA:41680]
Member: 3-demethylubiquinol 3-O-methyltransferase (EC 2.1.1.64); 2-polyprenyl-6-hydroxyphenol methylase (EC 2.1.1.222). Genes: ubiG (EAY64_08100, A0A454JJE8)
  a 3-demethylubiquinol + S-adenosyl-L-methionine = a ubiquinol + S-adenosyl-L-homocysteine + H(+) [RHEA:44380]
  a 3-(all-trans-polyprenyl)benzene-1,2-diol + S-adenosyl-L-methionine = a 2-methoxy-6-(all-trans-polyprenyl)phenol + S-adenosyl-L-homocysteine + H(+) [RHEA:31411]
Member: 3-demethoxyubiquinol 3-hydroxylase (EC 1.14.99.60). Genes: coq7 (EAY64_11790, A0A454JHR1)
  a 5-methoxy-2-methyl-3-(all-trans-polyprenyl)benzene-1,4-diol + AH2 + O2 = a 3-demethylubiquinol + A + H2O [RHEA:50908]
Other members. Genes: ubiK (EAY64_18190, A0A454JE08), ubiV (EAY64_15585, A0A454JFF6), ubiT (EAY64_15590, A0A454JFF7), ubiU (EAY64_15580, A0A454JFG6), ubiJ (EAY64_10090, A0A454JIK6), ubiB (EAY64_10095, A0A454JIK7), ubiF (EAY64_06965, A0A454JK71), EAY64_06585 (A0A454JKE8), EAY64_06590 (A0A454JKF0)
